Pentose phosphate pathway in Myotis brandtii

Class: Carbohydrate degradation. Proteins placed by automatic annotation (unreviewed entries).

Sub-pathway: D-ribose 5-phosphate from D-ribulose 5-phosphate (non-oxidative stage)
Step 1 of 1: ribose-5-phosphate isomerase (EC 5.3.1.6). Genes: D623_10001307 (S7QA48)
  aldehydo-D-ribose 5-phosphate = D-ribulose 5-phosphate [RHEA:14657]

Sub-pathway: D-glyceraldehyde 3-phosphate and beta-D-fructose 6-phosphate from D-ribose 5-phosphate and D-xylulose 5-phosphate (non-oxidative stage)
Step 2 of 3: transaldolase (EC 2.2.1.2). Genes: D623_10008457 (S7MGB3)
  D-sedoheptulose 7-phosphate + D-glyceraldehyde 3-phosphate = D-erythrose 4-phosphate + beta-D-fructose 6-phosphate [RHEA:17053]

Sub-pathway: D-ribulose 5-phosphate from D-glucose 6-phosphate (oxidative stage)
Step 1 of 3: glucose-6-phosphate dehydrogenase (NADP(+)) (EC 1.1.1.49); glucose-6-phosphate dehydrogenase [NAD(P)(+)] (EC 1.1.1.363). Genes: D623_10021173 (S7N6K2)
  D-glucose 6-phosphate + NADP(+) = 6-phospho-D-glucono-1,5-lactone + NADPH + H(+) [RHEA:15841]
Step 2 of 3: 6-phosphogluconolactonase (EC 3.1.1.31). Genes: D623_10018636 (S7N5R7)
  6-phospho-D-glucono-1,5-lactone + H2O = 6-phospho-D-gluconate + H(+) [RHEA:12556]
Step 2 of 3: 6-phosphogluconolactonase (EC 3.1.1.31); glucose-6-phosphate dehydrogenase (NADP(+)) (EC 1.1.1.49); glucose-6-phosphate dehydrogenase [NAD(P)(+)] (EC 1.1.1.363); glucose 1-dehydrogenase [NAD(P)(+)] (EC 1.1.1.47). Genes: D623_10021965 (S7N5C0)
  6-phospho-D-glucono-1,5-lactone + H2O = 6-phospho-D-gluconate + H(+) [RHEA:12556]
  D-glucose 6-phosphate + NADP(+) = 6-phospho-D-glucono-1,5-lactone + NADPH + H(+) [RHEA:15841]
  D-glucose 6-phosphate + NAD(+) = 6-phospho-D-glucono-1,5-lactone + NADH + H(+) [RHEA:38215]
  D-galactose 6-phosphate + NAD(+) = 6-phospho-D-galactono-1,5-lactone + NADH + H(+) [RHEA:62076]
  D-glucosamine 6-phosphate + NADP(+) = 2-amino-2-deoxy-6-phospho-D-glucono-1,5-lactone + NADPH + 2 H(+) [RHEA:62088]
  D-galactose 6-phosphate + NADP(+) = 6-phospho-D-galactono-1,5-lactone + NADPH + H(+) [RHEA:62072]
  D-glucose 6-sulfate + NADP(+) = 6-sulfo-D-glucono-1,5-lactone + NADPH + H(+) [RHEA:62080]
  D-glucose + NAD(+) = D-glucono-1,5-lactone + NADH + H(+) [RHEA:14293]
  2-deoxy-D-glucose 6-phosphate + NADP(+) = 2-deoxy-6-phospho-D-glucono-1,5-lactone + NADPH + H(+) [RHEA:62068]
  D-glucose + NADP(+) = D-glucono-1,5-lactone + NADPH + H(+) [RHEA:14405]
  2-deoxy-D-glucose 6-phosphate + NAD(+) = 2-deoxy-6-phospho-D-glucono-1,5-lactone + NADH + H(+) [RHEA:62064]
Step 3 of 3: phosphogluconate dehydrogenase (NADP(+)-dependent, decarboxylating) (EC 1.1.1.44). Genes: D623_10021991 (S7PUH6)
  6-phospho-D-gluconate + NADP(+) = D-ribulose 5-phosphate + CO2 + NADPH [RHEA:10116]

Not placed at a step:
Other members. Genes: D623_10008456 (S7P0J5), D623_10010644 (S7QFS1)
